L-lysine biosynthesis via DAP pathway in Pseudomonas wadenswilerensis

Class: Amino-acid biosynthesis. Proteins placed by automatic annotation (unreviewed entries).

Sub-pathway: (S)-tetrahydrodipicolinate from L-aspartate
Step 1 of 4: aspartate kinase (EC 2.7.2.4). Genes: CCOS864_04052 (A0A380T524)
  L-aspartate + ATP = 4-phospho-L-aspartate + ADP [RHEA:23776]
Step 2 of 4: aspartate-semialdehyde dehydrogenase (EC 1.2.1.11). Genes: asd (CCOS864_01754, A0A380SX36)
  L-aspartate 4-semialdehyde + phosphate + NADP(+) = 4-phospho-L-aspartate + NADPH + H(+) [RHEA:24284]
Step 3 of 4: 4-hydroxy-tetrahydrodipicolinate synthase (EC 4.3.3.7). Genes: dapA (CCOS864_04246, A0A380T3G6)
  L-aspartate 4-semialdehyde + pyruvate = (2S,4S)-4-hydroxy-2,3,4,5-tetrahydrodipicolinate + H2O + H(+) [RHEA:34171]
Step 4 of 4: 4-hydroxy-tetrahydrodipicolinate reductase (EC 1.17.1.8). Genes: dapB (CCOS864_00875, A0A380STZ4)
  (S)-2,3,4,5-tetrahydrodipicolinate + NAD(+) + H2O = (2S,4S)-4-hydroxy-2,3,4,5-tetrahydrodipicolinate + NADH + H(+) [RHEA:35323]
  (S)-2,3,4,5-tetrahydrodipicolinate + NADP(+) + H2O = (2S,4S)-4-hydroxy-2,3,4,5-tetrahydrodipicolinate + NADPH + H(+) [RHEA:35331]

Sub-pathway: LL-2,6-diaminopimelate from (S)-tetrahydrodipicolinate (succinylase route)
Step 1 of 3: 2,3,4,5-tetrahydropyridine-2,6-dicarboxylate N-succinyltransferase (EC 2.3.1.117). Genes: dapD (CCOS864_04375, A0A380T4L7)
  (S)-2,3,4,5-tetrahydrodipicolinate + succinyl-CoA + H2O = (S)-2-succinylamino-6-oxoheptanedioate + CoA [RHEA:17325]
Step 3 of 3: succinyl-diaminopimelate desuccinylase (EC 3.5.1.18). Genes: dapE (CCOS864_04380, A0A380T5R5)
  N-succinyl-(2S,6S)-2,6-diaminopimelate + H2O = (2S,6S)-2,6-diaminopimelate + succinate [RHEA:22608]

Sub-pathway: DL-2,6-diaminopimelate from LL-2,6-diaminopimelate
Step 1 of 1: diaminopimelate epimerase (EC 5.1.1.7). Genes: dapF (CCOS864_00280, A0A380SUF2), dapF (CCOS864_03245, A0A380T0G7)
  (2S,6S)-2,6-diaminopimelate = meso-2,6-diaminopimelate [RHEA:15393]

Sub-pathway: L-lysine from DL-2,6-diaminopimelate
Step 1 of 1: diaminopimelate decarboxylase (EC 4.1.1.20). Genes: lysA (CCOS864_00281, A0A380SSB9)
  meso-2,6-diaminopimelate + H(+) = L-lysine + CO2 [RHEA:15101]
